# Gorai.002G092900 targets (part 2 of 2)

Organism: Gossypium raimondii
Source: PlantRegMap
Method: promoter scan with the factor's binding motif, no further support

Genes with the motif in their promoter, continued:
Gorai.007G285000, Gorai.007G287700, Gorai.007G288500, Gorai.007G292100, Gorai.007G296000, Gorai.007G300000, Gorai.007G300900, Gorai.007G302000, Gorai.007G309600, Gorai.007G312400, Gorai.007G312700, Gorai.007G312800, Gorai.007G313400, Gorai.007G313600, Gorai.007G318300, Gorai.007G320400, Gorai.007G320600, Gorai.007G321800, Gorai.007G322500, Gorai.007G323200, Gorai.007G324800, Gorai.007G325700, Gorai.007G326200, Gorai.007G332500, Gorai.007G334500,
Gorai.007G335600, Gorai.007G339400, Gorai.007G339500, Gorai.007G340500, Gorai.007G341800, Gorai.007G341900, Gorai.007G345000, Gorai.007G349900, Gorai.007G353300, Gorai.007G354000, Gorai.007G354200, Gorai.007G354400, Gorai.007G354800, Gorai.007G354900, Gorai.007G355000, Gorai.007G355100, Gorai.007G355200, Gorai.007G356100, Gorai.007G356500, Gorai.007G357200, Gorai.007G358200, Gorai.007G358300, Gorai.007G358400, Gorai.007G358500, Gorai.007G358800,
Gorai.007G358900, Gorai.007G359000, Gorai.007G359200, Gorai.007G360600, Gorai.007G361600, Gorai.007G362500, Gorai.007G362600, Gorai.007G367600, Gorai.007G367900, Gorai.007G369100, Gorai.007G369200, Gorai.007G370300, Gorai.007G370600, Gorai.007G370700, Gorai.007G371100, Gorai.007G372900, Gorai.007G373400, Gorai.007G374200, Gorai.007G374300, Gorai.007G376100, Gorai.007G376200, Gorai.008G002500, Gorai.008G003400, Gorai.008G004800, Gorai.008G005500,
Gorai.008G005600, Gorai.008G006400, Gorai.008G007400, Gorai.008G009600, Gorai.008G010600, Gorai.008G010700, Gorai.008G011400, Gorai.008G011900, Gorai.008G013000, Gorai.008G014000, Gorai.008G014700, Gorai.008G018000, Gorai.008G019900, Gorai.008G021300, Gorai.008G021500, Gorai.008G022900, Gorai.008G023700, Gorai.008G024200, Gorai.008G024400, Gorai.008G024900, Gorai.008G025400, Gorai.008G026800, Gorai.008G027400, Gorai.008G028200, Gorai.008G029900,
Gorai.008G030000, Gorai.008G032300, Gorai.008G036600, Gorai.008G041500, Gorai.008G042100, Gorai.008G053500, Gorai.008G053700, Gorai.008G057800, Gorai.008G057900, Gorai.008G062100, Gorai.008G063200, Gorai.008G064700, Gorai.008G068200, Gorai.008G072400, Gorai.008G073000, Gorai.008G075700, Gorai.008G075900, Gorai.008G076000, Gorai.008G076300, Gorai.008G077900, Gorai.008G079100, Gorai.008G079400, Gorai.008G079500, Gorai.008G081100, Gorai.008G082000,
Gorai.008G082400, Gorai.008G082600, Gorai.008G084400, Gorai.008G084600, Gorai.008G086600, Gorai.008G087100, Gorai.008G089800, Gorai.008G092200, Gorai.008G093000, Gorai.008G093300, Gorai.008G097300, Gorai.008G098200, Gorai.008G100300, Gorai.008G102000, Gorai.008G103000, Gorai.008G104600, Gorai.008G106600, Gorai.008G107000, Gorai.008G107700, Gorai.008G108900, Gorai.008G110400, Gorai.008G111000, Gorai.008G111100, Gorai.008G112200, Gorai.008G112300,
Gorai.008G116400, Gorai.008G116800, Gorai.008G120800, Gorai.008G122400, Gorai.008G122800, Gorai.008G123200, Gorai.008G123300, Gorai.008G126900, Gorai.008G129500, Gorai.008G130400, Gorai.008G131300, Gorai.008G132300, Gorai.008G132900, Gorai.008G134400, Gorai.008G135600, Gorai.008G136400, Gorai.008G136600, Gorai.008G136700, Gorai.008G138200, Gorai.008G138600, Gorai.008G138800, Gorai.008G139500, Gorai.008G139700, Gorai.008G139900, Gorai.008G140400,
Gorai.008G141100, Gorai.008G141600, Gorai.008G141900, Gorai.008G143500, Gorai.008G146700, Gorai.008G147900, Gorai.008G150400, Gorai.008G150700, Gorai.008G154100, Gorai.008G159200, Gorai.008G160200, Gorai.008G161300, Gorai.008G162300, Gorai.008G162900, Gorai.008G166700, Gorai.008G167400, Gorai.008G170100, Gorai.008G170700, Gorai.008G171400, Gorai.008G171600, Gorai.008G173000, Gorai.008G175300, Gorai.008G175400, Gorai.008G178200, Gorai.008G178500,
Gorai.008G178900, Gorai.008G183200, Gorai.008G184400, Gorai.008G185100, Gorai.008G187000, Gorai.008G187600, Gorai.008G188700, Gorai.008G188900, Gorai.008G189800, Gorai.008G191400, Gorai.008G191500, Gorai.008G191800, Gorai.008G194100, Gorai.008G195200, Gorai.008G195300, Gorai.008G196100, Gorai.008G196300, Gorai.008G201600, Gorai.008G202700, Gorai.008G204000, Gorai.008G206100, Gorai.008G208200, Gorai.008G208700, Gorai.008G209200, Gorai.008G210800,
Gorai.008G214200, Gorai.008G215600, Gorai.008G216300, Gorai.008G217200, Gorai.008G218200, Gorai.008G221400, Gorai.008G224300, Gorai.008G225100, Gorai.008G226400, Gorai.008G227200, Gorai.008G229800, Gorai.008G230900, Gorai.008G233900, Gorai.008G235300, Gorai.008G235800, Gorai.008G237400, Gorai.008G238800, Gorai.008G240700, Gorai.008G241500, Gorai.008G241900, Gorai.008G242800, Gorai.008G249600, Gorai.008G252000, Gorai.008G252800, Gorai.008G253600,
Gorai.008G255400, Gorai.008G255800, Gorai.008G256300, Gorai.008G258700, Gorai.008G261400, Gorai.008G265200, Gorai.008G270500, Gorai.008G276300, Gorai.008G276900, Gorai.008G277500, Gorai.008G280700, Gorai.008G281900, Gorai.008G283100, Gorai.008G283200, Gorai.008G283700, Gorai.008G284400, Gorai.008G284500, Gorai.008G290600, Gorai.008G292900, Gorai.008G296000, Gorai.008G297800, Gorai.008G298200, Gorai.008G298600, Gorai.008G298900, Gorai.009G003200,
Gorai.009G005500, Gorai.009G006900, Gorai.009G013700, Gorai.009G015000, Gorai.009G015100, Gorai.009G016300, Gorai.009G016900, Gorai.009G019900, Gorai.009G020400, Gorai.009G020500, Gorai.009G020800, Gorai.009G020900, Gorai.009G021800, Gorai.009G022200, Gorai.009G022900, Gorai.009G023900, Gorai.009G025100, Gorai.009G029300, Gorai.009G030800, Gorai.009G032300, Gorai.009G032400, Gorai.009G034300, Gorai.009G036200, Gorai.009G037000, Gorai.009G039900,
Gorai.009G042700, Gorai.009G042800, Gorai.009G046500, Gorai.009G046700, Gorai.009G047700, Gorai.009G050600, Gorai.009G050700, Gorai.009G052200, Gorai.009G054100, Gorai.009G055900, Gorai.009G058100, Gorai.009G058200, Gorai.009G062300, Gorai.009G067200, Gorai.009G068100, Gorai.009G069100, Gorai.009G071900, Gorai.009G072500, Gorai.009G076900, Gorai.009G077900, Gorai.009G078000, Gorai.009G079300, Gorai.009G080000, Gorai.009G082300, Gorai.009G083200,
Gorai.009G083800, Gorai.009G085800, Gorai.009G091200, Gorai.009G093500, Gorai.009G093600, Gorai.009G093700, Gorai.009G095800, Gorai.009G098100, Gorai.009G099100, Gorai.009G100000, Gorai.009G102900, Gorai.009G104100, Gorai.009G104500, Gorai.009G105500, Gorai.009G105600, Gorai.009G105800, Gorai.009G106500, Gorai.009G110300, Gorai.009G110700, Gorai.009G111800, Gorai.009G113500, Gorai.009G114300, Gorai.009G117100, Gorai.009G117400, Gorai.009G119600,
Gorai.009G123700, Gorai.009G127200, Gorai.009G127700, Gorai.009G127900, Gorai.009G128000, Gorai.009G131500, Gorai.009G131900, Gorai.009G136700, Gorai.009G136900, Gorai.009G140700, Gorai.009G141900, Gorai.009G142300, Gorai.009G143200, Gorai.009G144800, Gorai.009G147000, Gorai.009G150600, Gorai.009G153100, Gorai.009G154500, Gorai.009G157500, Gorai.009G158100, Gorai.009G159700, Gorai.009G162200, Gorai.009G162500, Gorai.009G168300, Gorai.009G168700,
Gorai.009G171000, Gorai.009G171500, Gorai.009G172000, Gorai.009G173200, Gorai.009G173300, Gorai.009G174500, Gorai.009G179100, Gorai.009G180300, Gorai.009G181200, Gorai.009G181700, Gorai.009G182000, Gorai.009G183200, Gorai.009G184600, Gorai.009G185500, Gorai.009G186300, Gorai.009G189700, Gorai.009G190300, Gorai.009G190400, Gorai.009G190800, Gorai.009G193100, Gorai.009G193400, Gorai.009G194600, Gorai.009G195500, Gorai.009G195600, Gorai.009G195900,
Gorai.009G196000, Gorai.009G196300, Gorai.009G197300, Gorai.009G201600, Gorai.009G203800, Gorai.009G204400, Gorai.009G204700, Gorai.009G205400, Gorai.009G206200, Gorai.009G207900, Gorai.009G210000, Gorai.009G213300, Gorai.009G214300, Gorai.009G218800, Gorai.009G220200, Gorai.009G220300, Gorai.009G222100, Gorai.009G222500, Gorai.009G224400, Gorai.009G225400, Gorai.009G226000, Gorai.009G227200, Gorai.009G234100, Gorai.009G234200, Gorai.009G235700,
Gorai.009G236400, Gorai.009G238900, Gorai.009G239500, Gorai.009G242100, Gorai.009G243400, Gorai.009G244300, Gorai.009G244700, Gorai.009G244900, Gorai.009G245100, Gorai.009G245200, Gorai.009G248900, Gorai.009G250900, Gorai.009G252700, Gorai.009G255400, Gorai.009G258400, Gorai.009G259200, Gorai.009G259500, Gorai.009G259800, Gorai.009G260400, Gorai.009G262400, Gorai.009G265200, Gorai.009G266200, Gorai.009G267900, Gorai.009G269300, Gorai.009G270200,
Gorai.009G270500, Gorai.009G270700, Gorai.009G270800, Gorai.009G272800, Gorai.009G275200, Gorai.009G276000, Gorai.009G276400, Gorai.009G277600, Gorai.009G279500, Gorai.009G281200, Gorai.009G281800, Gorai.009G282500, Gorai.009G286700, Gorai.009G288700, Gorai.009G289100, Gorai.009G289700, Gorai.009G293700, Gorai.009G297000, Gorai.009G302900, Gorai.009G310000, Gorai.009G310600, Gorai.009G310700, Gorai.009G311100, Gorai.009G311300, Gorai.009G313800,
Gorai.009G314000, Gorai.009G318100, Gorai.009G323000, Gorai.009G326300, Gorai.009G327200, Gorai.009G332300, Gorai.009G333300, Gorai.009G335000, Gorai.009G338400, Gorai.009G339400, Gorai.009G339500, Gorai.009G340500, Gorai.009G341300, Gorai.009G341900, Gorai.009G344700, Gorai.009G346200, Gorai.009G347400, Gorai.009G348800, Gorai.009G349700, Gorai.009G350600, Gorai.009G350700, Gorai.009G350900, Gorai.009G351200, Gorai.009G351300, Gorai.009G351500,
Gorai.009G352900, Gorai.009G353700, Gorai.009G359800, Gorai.009G362700, Gorai.009G363600, Gorai.009G368600, Gorai.009G369400, Gorai.009G369600, Gorai.009G374500, Gorai.009G374700, Gorai.009G374800, Gorai.009G375200, Gorai.009G375700, Gorai.009G378700, Gorai.009G379200, Gorai.009G380800, Gorai.009G380900, Gorai.009G381700, Gorai.009G382000, Gorai.009G382300, Gorai.009G382500, Gorai.009G382900, Gorai.009G383300, Gorai.009G383800, Gorai.009G384100,
Gorai.009G384500, Gorai.009G388400, Gorai.009G391300, Gorai.009G394800, Gorai.009G399300, Gorai.009G400200, Gorai.009G400800, Gorai.009G400900, Gorai.009G401200, Gorai.009G403300, Gorai.009G405400, Gorai.009G406200, Gorai.009G406700, Gorai.009G406900, Gorai.009G407200, Gorai.009G407400, Gorai.009G409200, Gorai.009G411400, Gorai.009G413000, Gorai.009G413900, Gorai.009G417600, Gorai.009G417800, Gorai.009G418100, Gorai.009G418300, Gorai.009G423200,
Gorai.009G424300, Gorai.009G426400, Gorai.009G426800, Gorai.009G427200, Gorai.009G429000, Gorai.009G431700, Gorai.009G438000, Gorai.009G442200, Gorai.009G444900, Gorai.009G445600, Gorai.009G448400, Gorai.009G450700, Gorai.009G450800, Gorai.009G452100, Gorai.009G452500, Gorai.009G454600, Gorai.009G456000, Gorai.010G001500, Gorai.010G005500, Gorai.010G006800, Gorai.010G007500, Gorai.010G008100, Gorai.010G011200, Gorai.010G012400, Gorai.010G014300,
Gorai.010G014700, Gorai.010G014800, Gorai.010G017100, Gorai.010G017300, Gorai.010G019400, Gorai.010G019900, Gorai.010G021500, Gorai.010G021800, Gorai.010G025200, Gorai.010G028400, Gorai.010G030000, Gorai.010G031000, Gorai.010G031100, Gorai.010G032900, Gorai.010G035900, Gorai.010G036900, Gorai.010G037700, Gorai.010G042500, Gorai.010G043300, Gorai.010G047700, Gorai.010G048300, Gorai.010G048600, Gorai.010G048700, Gorai.010G050300, Gorai.010G051900,
Gorai.010G062000, Gorai.010G062800, Gorai.010G063200, Gorai.010G065400, Gorai.010G066300, Gorai.010G066900, Gorai.010G069200, Gorai.010G071300, Gorai.010G071600, Gorai.010G076600, Gorai.010G076700, Gorai.010G077000, Gorai.010G083000, Gorai.010G086300, Gorai.010G086500, Gorai.010G086800, Gorai.010G086900, Gorai.010G087600, Gorai.010G089600, Gorai.010G090800, Gorai.010G092800, Gorai.010G093300, Gorai.010G094200, Gorai.010G094800, Gorai.010G095500,
Gorai.010G098300, Gorai.010G098700, Gorai.010G099100, Gorai.010G100100, Gorai.010G103200, Gorai.010G103700, Gorai.010G104200, Gorai.010G105300, Gorai.010G106600, Gorai.010G113900, Gorai.010G115500, Gorai.010G116500, Gorai.010G118200, Gorai.010G118400, Gorai.010G119100, Gorai.010G121500, Gorai.010G121700, Gorai.010G131500, Gorai.010G134700, Gorai.010G134900, Gorai.010G135300, Gorai.010G137200, Gorai.010G138300, Gorai.010G139700, Gorai.010G139800,
Gorai.010G140300, Gorai.010G141700, Gorai.010G142400, Gorai.010G146200, Gorai.010G148000, Gorai.010G148400, Gorai.010G149000, Gorai.010G150000, Gorai.010G150100, Gorai.010G151100, Gorai.010G155300, Gorai.010G157100, Gorai.010G158500, Gorai.010G159000, Gorai.010G161500, Gorai.010G161900, Gorai.010G162000, Gorai.010G162100, Gorai.010G162300, Gorai.010G163400, Gorai.010G164600, Gorai.010G171400, Gorai.010G171700, Gorai.010G173200, Gorai.010G174600,
Gorai.010G176500, Gorai.010G177100, Gorai.010G181400, Gorai.010G183000, Gorai.010G184300, Gorai.010G188000, Gorai.010G192300, Gorai.010G194700, Gorai.010G195100, Gorai.010G195800, Gorai.010G197800, Gorai.010G198100, Gorai.010G199200, Gorai.010G202000, Gorai.010G204400, Gorai.010G213900, Gorai.010G214400, Gorai.010G216700, Gorai.010G218400, Gorai.010G219400, Gorai.010G219500, Gorai.010G220800, Gorai.010G221800, Gorai.010G222900, Gorai.010G223300,
Gorai.010G223600, Gorai.010G224700, Gorai.010G228000, Gorai.010G231600, Gorai.010G232300, Gorai.010G233800, Gorai.010G234000, Gorai.010G235000, Gorai.010G238900, Gorai.010G239000, Gorai.010G240100, Gorai.010G241100, Gorai.010G244100, Gorai.010G244600, Gorai.010G248000, Gorai.010G249600, Gorai.010G250700, Gorai.010G251500, Gorai.010G252200, Gorai.010G252400, Gorai.010G252600, Gorai.010G253900, Gorai.010G255900, Gorai.010G256000, Gorai.010G256100,
Gorai.010G256600, Gorai.011G000800, Gorai.011G001200, Gorai.011G003400, Gorai.011G004300, Gorai.011G005500, Gorai.011G006500, Gorai.011G007500, Gorai.011G010800, Gorai.011G012800, Gorai.011G013400, Gorai.011G015900, Gorai.011G016000, Gorai.011G019200, Gorai.011G019800, Gorai.011G021200, Gorai.011G023800, Gorai.011G025200, Gorai.011G025300, Gorai.011G026200, Gorai.011G026900, Gorai.011G027600, Gorai.011G029400, Gorai.011G029600, Gorai.011G029700,
Gorai.011G030700, Gorai.011G030800, Gorai.011G031300, Gorai.011G033400, Gorai.011G034700, Gorai.011G035600, Gorai.011G036000, Gorai.011G036100, Gorai.011G036800, Gorai.011G037000, Gorai.011G038000, Gorai.011G039400, Gorai.011G040100, Gorai.011G040300, Gorai.011G044300, Gorai.011G048500, Gorai.011G049500, Gorai.011G049800, Gorai.011G051600, Gorai.011G053500, Gorai.011G053900, Gorai.011G055500, Gorai.011G057700, Gorai.011G060500, Gorai.011G061800,
Gorai.011G062800, Gorai.011G063000, Gorai.011G065800, Gorai.011G065900, Gorai.011G067600, Gorai.011G069000, Gorai.011G069200, Gorai.011G070100, Gorai.011G070200, Gorai.011G070300, Gorai.011G071400, Gorai.011G072400, Gorai.011G075200, Gorai.011G076200, Gorai.011G079400, Gorai.011G080200, Gorai.011G081200, Gorai.011G086300, Gorai.011G088900, Gorai.011G089000, Gorai.011G091700, Gorai.011G092100, Gorai.011G093500, Gorai.011G094300, Gorai.011G095300,
Gorai.011G095700, Gorai.011G096000, Gorai.011G098600, Gorai.011G100300, Gorai.011G100400, Gorai.011G100500, Gorai.011G101600, Gorai.011G101800, Gorai.011G103600, Gorai.011G105200, Gorai.011G109900, Gorai.011G112100, Gorai.011G113600, Gorai.011G113800, Gorai.011G115200, Gorai.011G116900, Gorai.011G121700, Gorai.011G122600, Gorai.011G122700, Gorai.011G124400, Gorai.011G124700, Gorai.011G126600, Gorai.011G126900, Gorai.011G129900, Gorai.011G132000,
Gorai.011G134000, Gorai.011G134100, Gorai.011G134300, Gorai.011G134600, Gorai.011G135500, Gorai.011G136100, Gorai.011G141100, Gorai.011G141300, Gorai.011G141700, Gorai.011G142600, Gorai.011G142700, Gorai.011G143800, Gorai.011G145600, Gorai.011G148000, Gorai.011G148300, Gorai.011G150400, Gorai.011G152900, Gorai.011G153000, Gorai.011G154600, Gorai.011G159500, Gorai.011G159800, Gorai.011G160700, Gorai.011G161400, Gorai.011G162500, Gorai.011G162700,
Gorai.011G162900, Gorai.011G164800, Gorai.011G172500, Gorai.011G173800, Gorai.011G180700, Gorai.011G181200, Gorai.011G184000, Gorai.011G184100, Gorai.011G186700, Gorai.011G189900, Gorai.011G193600, Gorai.011G194400, Gorai.011G198900, Gorai.011G200400, Gorai.011G201200, Gorai.011G203200, Gorai.011G206900, Gorai.011G208500, Gorai.011G208600, Gorai.011G212200, Gorai.011G214200, Gorai.011G216000, Gorai.011G216400, Gorai.011G219800, Gorai.011G219900,
Gorai.011G222000, Gorai.011G222600, Gorai.011G224200, Gorai.011G224700, Gorai.011G228400, Gorai.011G229000, Gorai.011G233000, Gorai.011G233300, Gorai.011G234900, Gorai.011G239700, Gorai.011G240000, Gorai.011G243400, Gorai.011G244300, Gorai.011G244500, Gorai.011G245200, Gorai.011G246700, Gorai.011G248100, Gorai.011G248300, Gorai.011G249800, Gorai.011G251200, Gorai.011G252000, Gorai.011G255700, Gorai.011G257500, Gorai.011G261000, Gorai.011G261100,
Gorai.011G261200, Gorai.011G261300, Gorai.011G262600, Gorai.011G265700, Gorai.011G269300, Gorai.011G269700, Gorai.011G270700, Gorai.011G274100, Gorai.011G274700, Gorai.011G275100, Gorai.011G276000, Gorai.011G281400, Gorai.011G283300, Gorai.011G285600, Gorai.011G287200, Gorai.011G288300, Gorai.011G289100, Gorai.011G290800, Gorai.011G291200, Gorai.011G292700, Gorai.011G294100, Gorai.011G294600, Gorai.011G295100, Gorai.011G296300, Gorai.012G003700,
Gorai.012G004400, Gorai.012G004800, Gorai.012G005200, Gorai.012G007500, Gorai.012G010400, Gorai.012G011500, Gorai.012G012400, Gorai.012G013300, Gorai.012G013800, Gorai.012G015200, Gorai.012G018400, Gorai.012G018500, Gorai.012G019000, Gorai.012G020200, Gorai.012G020500, Gorai.012G021800, Gorai.012G021900, Gorai.012G023200, Gorai.012G023400, Gorai.012G025100, Gorai.012G025400, Gorai.012G025800, Gorai.012G025900, Gorai.012G029300, Gorai.012G030800,
Gorai.012G031800, Gorai.012G035800, Gorai.012G037200, Gorai.012G042000, Gorai.012G044600, Gorai.012G045900, Gorai.012G046000, Gorai.012G048400, Gorai.012G050800, Gorai.012G053500, Gorai.012G055100, Gorai.012G056500, Gorai.012G057900, Gorai.012G058300, Gorai.012G058600, Gorai.012G059300, Gorai.012G060800, Gorai.012G063500, Gorai.012G065100, Gorai.012G067600, Gorai.012G071200, Gorai.012G071700, Gorai.012G072900, Gorai.012G074700, Gorai.012G078000,
Gorai.012G078700, Gorai.012G079700, Gorai.012G080200, Gorai.012G083500, Gorai.012G089000, Gorai.012G092600, Gorai.012G093000, Gorai.012G093100, Gorai.012G095300, Gorai.012G095400, Gorai.012G096700, Gorai.012G098500, Gorai.012G098700, Gorai.012G099500, Gorai.012G102600, Gorai.012G104900, Gorai.012G106100, Gorai.012G106600, Gorai.012G107800, Gorai.012G109200, Gorai.012G109800, Gorai.012G111300, Gorai.012G112800, Gorai.012G113500, Gorai.012G114900,
Gorai.012G119300, Gorai.012G119400, Gorai.012G121500, Gorai.012G121700, Gorai.012G122000, Gorai.012G122500, Gorai.012G123300, Gorai.012G124500, Gorai.012G126000, Gorai.012G126800, Gorai.012G132500, Gorai.012G133800, Gorai.012G134400, Gorai.012G135900, Gorai.012G138500, Gorai.012G140500, Gorai.012G143900, Gorai.012G144700, Gorai.012G146000, Gorai.012G150100, Gorai.012G156300, Gorai.012G158500, Gorai.012G160000, Gorai.012G160500, Gorai.012G161600,
Gorai.012G162000, Gorai.012G163200, Gorai.012G168800, Gorai.012G169100, Gorai.012G169400, Gorai.012G169700, Gorai.012G171500, Gorai.012G171900, Gorai.012G172900, Gorai.012G174000, Gorai.012G174600, Gorai.012G174700, Gorai.012G176200, Gorai.012G176700, Gorai.012G177100, Gorai.012G181000, Gorai.012G182200, Gorai.012G184200, Gorai.012G184600, Gorai.012G184800, Gorai.012G185900, Gorai.012G187700, Gorai.013G000900, Gorai.013G002000, Gorai.013G002700,
Gorai.013G007500, Gorai.013G009700, Gorai.013G012900, Gorai.013G013500, Gorai.013G017000, Gorai.013G019200, Gorai.013G019400, Gorai.013G019700, Gorai.013G020700, Gorai.013G021000, Gorai.013G021100, Gorai.013G021800, Gorai.013G022400, Gorai.013G022700, Gorai.013G023200, Gorai.013G023900, Gorai.013G024300, Gorai.013G024700, Gorai.013G027800, Gorai.013G028700, Gorai.013G028900, Gorai.013G029300, Gorai.013G030200, Gorai.013G032900, Gorai.013G037000,
Gorai.013G037300, Gorai.013G037500, Gorai.013G043500, Gorai.013G048000, Gorai.013G051100, Gorai.013G051400, Gorai.013G053700, Gorai.013G058500, Gorai.013G059500, Gorai.013G060200, Gorai.013G062600, Gorai.013G064700, Gorai.013G065200, Gorai.013G066800, Gorai.013G067200, Gorai.013G067500, Gorai.013G068300, Gorai.013G070000, Gorai.013G075700, Gorai.013G076300, Gorai.013G077100, Gorai.013G077800, Gorai.013G078800, Gorai.013G080800, Gorai.013G083500,
Gorai.013G083900, Gorai.013G084100, Gorai.013G085600, Gorai.013G086500, Gorai.013G087800, Gorai.013G088200, Gorai.013G089500, Gorai.013G089900, Gorai.013G093700, Gorai.013G094500, Gorai.013G095100, Gorai.013G096100, Gorai.013G104900, Gorai.013G105000, Gorai.013G107700, Gorai.013G108500, Gorai.013G118900, Gorai.013G119900, Gorai.013G123200, Gorai.013G128400, Gorai.013G132200, Gorai.013G133000, Gorai.013G135300, Gorai.013G135400, Gorai.013G135500,
Gorai.013G135600, Gorai.013G135700, Gorai.013G135800, Gorai.013G135900, Gorai.013G136000, Gorai.013G136100, Gorai.013G136200, Gorai.013G136300, Gorai.013G136500, Gorai.013G136800, Gorai.013G137700, Gorai.013G137900, Gorai.013G138300, Gorai.013G138900, Gorai.013G139300, Gorai.013G139800, Gorai.013G145500, Gorai.013G146600, Gorai.013G146900, Gorai.013G149800, Gorai.013G150400, Gorai.013G154600, Gorai.013G156100, Gorai.013G161100, Gorai.013G162600,
Gorai.013G163300, Gorai.013G164700, Gorai.013G169900, Gorai.013G170100, Gorai.013G172200, Gorai.013G174600, Gorai.013G182100, Gorai.013G182300, Gorai.013G182800, Gorai.013G183600, Gorai.013G185800, Gorai.013G189000, Gorai.013G190800, Gorai.013G193000, Gorai.013G193300, Gorai.013G194900, Gorai.013G197100, Gorai.013G201700, Gorai.013G201900, Gorai.013G202300, Gorai.013G202900, Gorai.013G205100, Gorai.013G206000, Gorai.013G206400, Gorai.013G208600,
Gorai.013G208900, Gorai.013G211300, Gorai.013G211600, Gorai.013G211800, Gorai.013G212200, Gorai.013G220500, Gorai.013G223000, Gorai.013G223100, Gorai.013G225200, Gorai.013G226000, Gorai.013G229000, Gorai.013G229900, Gorai.013G230200, Gorai.013G230300, Gorai.013G235600, Gorai.013G243600, Gorai.013G248300, Gorai.013G250700, Gorai.013G252300, Gorai.013G254300, Gorai.013G255000, Gorai.013G255100, Gorai.013G255400, Gorai.013G258100, Gorai.013G259400,
Gorai.013G260400, Gorai.013G263900, Gorai.013G264200, Gorai.013G264900, Gorai.013G267200, Gorai.013G267800, Gorai.013G268000, Gorai.013G268300, Gorai.N001200, Gorai.N001400, Gorai.N002000, Gorai.N002200, Gorai.N002300, Gorai.N006600, Gorai.N006700, Gorai.N007300, Gorai.N009200, Gorai.N009400, Gorai.N012200, Gorai.N013900, Gorai.N024800, Gorai.N025800, Gorai.N026200, Gorai.N026800
